A KEGG organism pathway
Organism: Erwinia sp. E602 (Prokaryotes > Bacteria > Enterobacteria > Erwinia)
Derived from the reference map by orthology, which does not show that the pathway is active here.

[Reactions]
  L-Asparagine => L-Aspartate. L-Asparagine + H2O <=> L-Aspartate + Ammonia (R00485, EC 3.5.1.1). Catalysed by L-asparaginase: ansA (GKQ23_13390); L-asparaginase / beta-aspartyl-peptidase: GKQ23_16550.
  3-Cyano-L-alanine => gamma-Glutamyl-beta-cyanoalanine. 3-Cyano-L-alanine + L-Glutamate <=> gamma-Glutamyl-beta-cyanoalanine + H2O (R03970, EC 2.3.2.2). Catalysed by gamma-glutamyltranspeptidase / glutathione hydrolase: GKQ23_00030, GKQ23_02660.
  3-Aminopropiononitrile => gamma-Glutamyl-beta-aminopropiononitrile. 3-Aminopropiononitrile + L-Glutamate <=> gamma-Glutamyl-beta-aminopropiononitrile + H2O (R03971, EC 2.3.2.2). Catalysed by gamma-glutamyltranspeptidase / glutathione hydrolase: GKQ23_00030, GKQ23_02660.
  Dhurrin => (S)-4-Hydroxymandelonitrile. Dhurrin + H2O <=> (S)-4-Hydroxymandelonitrile + beta-D-Glucose (R10035, EC 3.2.1.21). Catalysed by beta-glucosidase: GKQ23_04935, bglX (GKQ23_16810).
  Glycine <=> L-Serine. 5,10-Methylenetetrahydrofolate + Glycine + H2O <=> Tetrahydrofolate + L-Serine (R00945, EC 2.1.2.1). Catalysed by glycine hydroxymethyltransferase: GKQ23_06910.
  Prunasin => Mandelonitrile. Prunasin + H2O <=> Mandelonitrile + D-Glucose (R02558, EC 3.2.1.21). Catalysed by beta-glucosidase: GKQ23_04935, bglX.
  Amygdalin => Prunasin. Prunasin + D-Glucose <=> Amygdalin + H2O (R02985, EC 3.2.1.21). Catalysed by beta-glucosidase: GKQ23_04935, bglX.
  Lotaustralin => (2R)-2-Hydroxy-2-methylbutanenitrile. Lotaustralin + H2O <=> (2R)-2-Hydroxy-2-methylbutanenitrile + beta-D-Glucose (R10039, EC 3.2.1.21). Catalysed by beta-glucosidase: GKQ23_04935, bglX.
  Linamarin => Acetone cyanohydrin. Linamarin + H2O <=> Acetone cyanohydrin + beta-D-Glucose (R10040, EC 3.2.1.21). Catalysed by beta-glucosidase: GKQ23_04935, bglX.

The pathway described above: Cyanoamino acid metabolism - Erwinia sp. E602
KEGG pathway erwe00460
Class: Metabolism > Metabolism of other amino acids
